Organism: Physcomitrium patens
Source: MapMan bin assignment (MapMan 3, cosmoss V1.6)

Genes assigned to this bin (5):
Pp1s173_16V6.1, Pp1s209_46V6.1, Pp1s209_48V6.1, Pp1s48_103V6.1, Pp1s59_133V6.1

MapMan bin: protein > synthesis > ribosomal protein > eukaryotic > 40S subunit > SA
Identifier: 29.2.1.2.1.31
Parent bin: protein > synthesis > ribosomal protein > eukaryotic > 40S subunit
